Rab12
Organism: Mus musculus (translated from human by orthology)
Identifier: P35283
Protein name: Ras-related protein Rab-12

Regulation collected from pathway and interaction resources:
1. Ar (Androgen receptor) regulates transcription of Rab12 [HTRIdb; PMID 20610535]
2. Phosphorylation at Ser105 by Lrrk2 [PhosphoSite, REACH, Sparser; PMID 28860483]